Cytoskeleton organisation > microfilament network > actin polymerisation > fimbrin actin-crosslinking factor
Marchantia polymorpha, MapMan bin assignment (MapMan store resource 538)

Identifier: 20.2.2.4
Parent bin: Cytoskeleton organisation > microfilament network > actin polymerisation

Genes assigned to this bin (1):
- mapoly0002s0131
